Pathway: Neuroactive ligand-receptor interaction - Puma concolor (puma)
KEGG pathway pcoo04080
Organism: Puma concolor (puma) (Eukaryotes > Animals > Mammals > Carnivora)
The steps and any description are KEGG's general ones. This genome's genes are matched to them by orthology.
Class: Environmental Information Processing > Signaling molecules and interaction

Interactions and regulation (reference wiring, genes placed by orthology)
  Acetylcholine activates CHRM1 group (CHRM1, CHRM2, CHRM3, CHRM4, CHRM5).
  L-Adrenaline/L-Noradrenaline activates ADRA1A group (ADRA1A, ADRA1B, ADRA2A, ADRA2B, ADRB2, ADRB3).
  Dopamine activates DRD1 group (DRD1, DRD2, DRD3, DRD5).
  F2 group (F2, PLG, GZMA, 112866603 [PRSS1_2_3], 112866699 [PRSS1_2_3], 112855266 [CTSG]) activates F2R/F2RL1/F2RL2.
  UTS2/UTS2B activates UTS2R.
  Anandamide/2-Arachidonoylglycerol activates CNR1/CNR2.
  2-Acetyl-1-alkyl-sn-glycero-3-phosphocholine activates PTAFR.
  CALCB group (CALCB, ADM, IAPP, 112865530 [CALC]) activates CALCR/CALCRL.
  UCN/UCN2/UCN3 activates CRHR2.
  Calcitonin activates CALCR/CALCRL.
  SLURP1 group (SLURP1, LYPD6, LYPD6B, LYNX1, PATE2, PATE1, PATE3) activates CHRNA1 group (CHRNA1, CHRNA2, CHRNA3, CHRNA5, CHRNA6, CHRNA7, CHRNA9, CHRNA10, CHRNB1, CHRNB3, CHRNB4, CHRND, CHRNE, CHRNG).
  N-Acetylaspartylglutamate activates GRIN2A/GRIN2B/GRIN3A.
  4-Aminobutanoate activates GABRA5 group (GABRA5, GABRA2, GABRA4, GABRA3, GABRA1, GABRA6, GABRB2, GABRB3, GABRB1, GABRD, GABRE, GABRG3, GABRG1, GABRG2, GABRP, GABRR2, GABRR1, GABRR3, GABRQ).
  Acetylcholine activates CHRNA1 group.
  Serotonin activates HTR1F group (HTR1F, HTR1B, HTR1E, HTR1D, HTR1A, HTR2C, HTR2B, HTR2A, HTR4, HTR5A, HTR6, HTR7).
  Histamine activates HRH1/HRH2/HRH4.
  Tyramine/Tryptamine/Octopamine activates TAAR5 group (TAAR5, TAAR9, TAAR8, TAAR2, TAAR1, 112861980 [TAAR], 112862354 [TAAR], 112862633 [TAAR], 112862634 [TAAR], 112862883 [TAAR]).
  MLN activates MLNR.
  NMU/NMS activates NMUR1/NMUR2.
  NPFF/NPVF activates NPFFR2.
  PRLH activates PRLHR.
  PMCH activates MCHR1/MCHR2.
  GNRH2P activates GNRHR.
  TRH activates TRHR/112869464 [TRHR].
  GCG activates GLP1R/GLP2R.
  ATP/UTP/ADP activates P2RX1 group (P2RX1, P2RX3, P2RX4, P2RX5, P2RX7, P2RX6).
  L-Glutamate activates GRIA1 group (GRIA1, GRIA2, GRIA3, GRIA4, GRIK1, GRIK2, GRIK3, GRIK4, GRIK5, GRID1, GRID2, GRIN2A, GRIN2B, GRIN3A).
  L-Aspartate activates GRIA1 group.
  L-Cysteate activates GRIA1 group.
  L-Homocysteic acid activates GRIA1 group.
  APELA activates APLNR.
  AGT activates AGTR1/AGTR2.
  APLN activates APLNR.
  NPY/PPY activates NPY1R group (NPY1R, NPY2R, NPY4R2, NPY5R, GPR83).
  NPS activates NPSR1.
  FSHB/CGA activates FSHR.
  CGA activates LHCGR.
  TSHB/CGA activates TSHR.
  GPHA2/GPHB5 activates TSHR.
  Melatonin activates MTNR1A/MTNR1B/GPR50.
  1-Acyl-sn-glycerol 3-phosphate activates LPAR4 group (LPAR4, LPAR1, LPAR2, LPAR3).
  GHRH activates GHRHR.
  PTH activates PTH1R/PTH2R.
  ADCYAP1 activates ADCYAP1R1.
  Glycine activates GLRA1 group (GLRA1, GLRA2, GLRA3, GLRB).
  beta-Alanine activates GLRA1 group.
  Taurine activates GLRA1 group.
  N-Arachidonyldopamine activates TRPV1.
  NMB/GRP activates NMBR/GRPR/BRS3.
  KNG1 activates BDKRB1/BDKRB2.
  Bombesin activates NMBR/GRPR/BRS3.
  NTS activates NTSR1/NTSR2.
  PENK/PDYN/PNOC activates OPRD1 group (OPRD1, OPRK1, OPRM1, OPRL1).
  QRFP activates QRFPR.
  Morphine activates OPRD1 group.
  Endomorphin-1/Endomorphin-2 activates OPRD1 group.
  Prostaglandin D2 activates PTGDR.
  Prostaglandin E2 activates PTGER2/PTGER3/PTGER4.
  Sphingosine 1-phosphate/Sphinganine 1-phosphate activates S1PR1 group (S1PR1, S1PR3, S1PR2, S1PR5).
  Leukotriene B4 activates LTB4R/LTB4R2.
  VIP activates VIPR1/VIPR2.
  N-Oleoyldopamine activates TRPV1.
  Anandamide activates TRPV1.
  Porphyrin activates TSPO2/TSPO.
  Palmitoylethanolamide activates TRPV1.
  C5 activates C5AR1.
  CCK activates CCKAR/CCKBR.
  VGF activates C3AR1.
  Lipoxin A4 activates FPR2.
  OXT activates OXTR.
  SST activates SSTR1 group (SSTR1, SSTR2, SSTR3, SSTR4).
  HCRT activates HCRTR1/HCRTR2.
  Prostaglandin F2alpha activates PTGFR.
  AGT activates MAS1.
  RLN3 group (RLN3, INSL3, INSL5, 112868674 [RLN1_2]) activates RXFP1/RXFP2/RXFP3.
  L-Glutamate/L-Aspartate/L-Cysteate activates GRM1 group (GRM1, GRM2, GRM3, GRM4, GRM5, GRM6, GRM7, GRM8).
  GH1 activates GHR.
  Cortisol activates NR3C1.
  Triiodothyronine/Thyroxine activates THRA/THRB.
  EDN1/EDN2 activates EDNRA/EDNRB.
  TAC1 activates TACR1.
  TAC1 activates TACR2.
  TAC3 activates TACR3.
  Adenosine activates ADORA2A group (ADORA2A, ADORA2B, ADORA3, 112857717 [ADORA1]).
  ATP/UTP/ADP activates P2RY1 group (P2RY1, P2RY4, P2RY6, LPAR6, LPAR4, P2RY14, P2RY8, P2RY11, P2RY13, 112849976 [P2RY2], 112870789 [P2RY10], 112870954 [P2RY10]).
  Leukotriene C4/Leukotriene D4/Leukotriene E4 activates CYSLTR1/CYSLTR2.
  4-Aminobutanoate activates GABBR2/GABBR1/GPR156.
  LEP activates LEPR.
  PRL activates PRLR.
  Progesterone activates PGRMC1/PGRMC2.
  Progesterone activates PAQR9.
  Progesterone activates the complex of PGRMC1/PGRMC2 + TMEM97.

Genes
  CHRM1 (112852113): muscarinic acetylcholine receptor M1 [K04129]
  CHRM2 (112866732): muscarinic acetylcholine receptor M2 [K04130]
  CHRM3 (112851546): muscarinic acetylcholine receptor M3 [K04131]
  CHRM4 (112865504): muscarinic acetylcholine receptor M4 [K04132]
  CHRM5 (112856055): muscarinic acetylcholine receptor M5 [K04133]
  ADRA1A (112869901): alpha-1A adrenergic receptor [K04135]
  ADRA1B (112860507): alpha-1B adrenergic receptor [K04136]
  ADRA2A (112854290): alpha-2A adrenergic receptor [K04138]
  ADRA2B (112864278): alpha-2B adrenergic receptor [K04139]
  ADRB2 (112861314): beta-2 adrenergic receptor [K04142]
  ADRB3 (112858503): beta-3 adrenergic receptor [K04143]
  DRD1 (112861354): D(1A) dopamine receptor [K04144]
  DRD2 (112864952): D(2) dopamine receptor isoform X1 [K04145]
  DRD3 (112849609): D(3) dopamine receptor isoform X1 [K04146]
  DRD5 (112858622): D(1B) dopamine receptor [K05840]
  HRH1 (112858941): histamine H1 receptor [K04149]
  HRH2 (112861504): histamine H2 receptor [K04150]
  HRH4 (112868277): histamine H4 receptor isoform X1 [K04152]
  HTR1F (112849719): 5-hydroxytryptamine receptor 1F [K04153]
  HTR1B (112862464): 5-hydroxytryptamine receptor 1B [K04153]
  HTR1E (112862553): 5-hydroxytryptamine receptor 1E [K04153]
  HTR1D (112872081): 5-hydroxytryptamine receptor 1D [K04153]
  HTR1A (112861244): 5-hydroxytryptamine receptor 1A [K04153]
  HTR2C (112870890): 5-hydroxytryptamine receptor 2C [K04157]
  HTR2B (112872150): 5-hydroxytryptamine receptor 2B [K04157]
  HTR2A (112861157): 5-hydroxytryptamine receptor 2A [K04157]
  HTR4 (112860481): 5-hydroxytryptamine receptor 4 [K04160]
  HTR5A (112866984): 5-hydroxytryptamine receptor 5A [K04161]
  HTR6 (112848675): 5-hydroxytryptamine receptor 6 [K04162]
  HTR7 (112854627): 5-hydroxytryptamine receptor 7 [K04163]
  112861980: trace amine-associated receptor 6 [K05051]
  TAAR5 (112862146): trace amine-associated receptor 5 [K05051]
  TAAR9 (112862247): trace amine-associated receptor 9 [K05051]
  TAAR8 (112862250): trace amine-associated receptor 8 [K05051]
  TAAR2 (112862319): trace amine-associated receptor 2 [K05051]
  112862354: trace amine-associated receptor 3 [K05051]
  112862633: LOW QUALITY PROTEIN: trace amine-associated receptor 6-like [K05051]
  112862634: LOW QUALITY PROTEIN: trace amine-associated receptor 7a-like [K05051]
  112862883: trace amine-associated receptor 4 [K05051]
  TAAR1 (112862912): trace amine-associated receptor 1 [K05051]
  AGT (112851576): LOW QUALITY PROTEIN: angiotensinogen [K09821]
  AGTR1 (112849615): type-1 angiotensin II receptor [K04166]
  AGTR2 (112871108): type-2 angiotensin II receptor [K04167]
  APLN (112871273): apelin [K05225]
  APELA (112859073): apelin receptor early endogenous ligand [K25355]
  APLNR (112865908): apelin receptor [K04174]
  NMB (112856114): neuromedin-B isoform X1 [K05223]
  GRP (112868155): gastrin-releasing peptide [K05224]
  NMBR (112862477): neuromedin-B receptor [K04168]
  GRPR (112871686): gastrin-releasing peptide receptor [K04169]
  BRS3 (112871135): bombesin receptor subtype-3 [K04170]
  KNG1 (112849750): kininogen-1 isoform X1 [K03898]
  BDKRB1 (112855876): B1 bradykinin receptor [K03915]
  BDKRB2 (112856307): B2 bradykinin receptor [K03916]
  C3AR1 (112867494): C3a anaphylatoxin chemotactic receptor [K04009]
  C5 (112865031): complement C5 [K03994]
  C5AR1 (112851164): C5a anaphylatoxin chemotactic receptor 1 [K04010]
  VGF (112859912): neurosecretory protein VGF [K25695]
  FPR2 (112851194): N-formyl peptide receptor 2 [K04173]
  CCK (112850362): cholecystokinin [K05226]
  CCKAR (112858367): cholecystokinin receptor type A [K04194]
  CCKBR (112865539): gastrin/cholecystokinin type B receptor isoform X1 [K04195]
  EDN1 (112853681): endothelin-1 [K16366]
  EDN2 (112863297): endothelin-2 [K16367]
  EDNRA (112858109): endothelin-1 receptor isoform X1 [K04197]
  EDNRB (112861085): LOW QUALITY PROTEIN: endothelin receptor type B [K04198]
  SPX (112867841): spexin [K25694]
  GHRL (112858878): appetite-regulating hormone isoform X1 [K05254]
  KISS1 (112857722): metastasis-suppressor KiSS-1 [K23140]
  MC2R (112868357): adrenocorticotropic hormone receptor [K04200]
  MC4R (112868253): melanocortin receptor 4 [K04202]
  MC5R (112868294): melanocortin receptor 5 [K04203]
  MLN (112862478): promotilin [K05265]
  MLNR (112861436): motilin receptor [K05266]
  NMU (112858695): neuromedin-U [K05249]
  NMS (112869622): neuromedin-S [K25690]
  NMUR1 (112867405): neuromedin-U receptor 1 [K05052]
  NMUR2 (112861355): neuromedin-U receptor 2 [K05053]
  NPFF (112867421): pro-FMRFamide-related neuropeptide FF [K05247]
  NPVF (112867009): pro-FMRFamide-related neuropeptide VF [K25692]
  NPFFR2 (112858572): neuropeptide FF receptor 2 [K08375]
  NPS (112854743): neuropeptide S [K25691]
  NPSR1 (112866709): neuropeptide S receptor isoform X1 [K08376]
  NPY (112866933): pro-neuropeptide Y [K05232]
  PPY (112854150): pancreatic prohormone [K05234]
  NPY1R (112858533): neuropeptide Y receptor type 1 [K04204]
  NPY2R (112858510): neuropeptide Y receptor type 2 [K04205]
  NPY4R2 (112854849): neuropeptide Y receptor type 4 [K04206]
  NPY5R (112858967): neuropeptide Y receptor type 5 [K04207]
  GPR83 (112865909): LOW QUALITY PROTEIN: probable G-protein coupled receptor 83 [K04210]
  NPBWR1 (112859365): neuropeptides B/W receptor type 1 [K05268]
  NPBWR2 (112869014): neuropeptides B/W receptor type 2 [K08377]
  NTS (112863881): neurotensin/neuromedin N [K05235]
  NTSR1 (112869051): neurotensin receptor type 1 [K04211]
  NTSR2 (112864394): LOW QUALITY PROTEIN: neurotensin receptor type 2 [K04212]
  PENK (112859359): proenkephalin-A [K18832]
  PDYN (112869379): proenkephalin-B [K15840]
  PNOC (112858964): prepronociceptin [K25696]
  OPRD1 (112870985): delta-type opioid receptor [K04213]
  OPRK1 (112859265): LOW QUALITY PROTEIN: kappa-type opioid receptor [K04214]
  OPRM1 (112862076): mu-type opioid receptor isoform X1 [K04215]
  OPRL1 (112868829): nociceptin receptor isoform X1 [K04216]
  QRFP (112851254): orexigenic neuropeptide QRFP [K25693]
  QRFPR (112858953): pyroglutamylated RFamide peptide receptor [K08378]
  HCRT (112866125): orexin [K05246]
  HCRTR1 (112872090): orexin receptor type 1 [K04238]
  HCRTR2 (112862303): orexin receptor type 2 [K04239]
  OXT (112869574): oxytocin-neurophysin 1 [K05243]
  OXTR (112858498): oxytocin receptor [K04229]
  SST (112850372): somatostatin [K05237]
  SSTR1 (112856139): somatostatin receptor type 1 [K04217]
  SSTR2 (112864653): somatostatin receptor type 2 [K04218]
  SSTR3 (112863835): somatostatin receptor type 3 [K04219]
  SSTR4 (112869204): somatostatin receptor type 4 [K04220]
  TAC1 (112866940): protachykinin-1 [K05239]
  TACR1 (112869113): substance-P receptor [K04222]
  TACR2 (112854635): substance-K receptor [K04223]
  TAC3 (112863892): tachykinin-3 [K05240]
  TACR3 (112858370): neuromedin-K receptor [K04224]
  UTS2 (112848802): urotensin-2 [K05248]
  UTS2B (112849907): urotensin-2B [K24267]
  UTS2R (112864706): urotensin-2 receptor [K04241]
  AVPR1A (112863837): vasopressin V1a receptor [K04226]
  AVPR1B (112857851): vasopressin V1b receptor [K04227]
  AVPR2 (112871213): vasopressin V2 receptor [K04228]
  F2 (112865052): prothrombin [K01313; EC 3.4.21.5]
  112855266: cathepsin G-like [K01319; EC 3.4.21.20]
  GZMA (112861213): granzyme A [K01352; EC 3.4.21.78]
  PLG (112862330): plasminogen isoform X1 [K01315; EC 3.4.21.7]
  112866603: cationic trypsin [K01312; EC 3.4.21.4]
  112866699: anionic trypsin [K01312; EC 3.4.21.4]
  F2R (112861690): proteinase-activated receptor 1 [K03914]
  F2RL1 (112861377): proteinase-activated receptor 2 isoform X1 [K04234]
  F2RL2 (112861623): proteinase-activated receptor 3 [K04235]
  PRLH (112867574): prolactin-releasing peptide [K05269]
  PRLHR (112854828): prolactin-releasing peptide receptor [K04314]
  PMCH (112863682): pro-MCH [K05229]
  MCHR1 (112863672): melanin-concentrating hormone receptor 1 [K04320]
  MCHR2 (112862502): melanin-concentrating hormone receptor 2 [K05054]
  FSHB (112865089): follitropin subunit beta [K05250]
  CGA (112862269): glycoprotein hormones alpha chain [K08522]
  FSHR (112868823): follicle-stimulating hormone receptor isoform X1 [K04247]
  LHCGR (112868946): lutropin-choriogonadotropic hormone receptor [K04248]
  TSHB (112848756): thyrotropin subunit beta [K05251]
  GPHA2 (112851922): glycoprotein hormone alpha-2 [K25483]
  GPHB5 (112855990): glycoprotein hormone beta-5 [K25484]
  TSHR (112855173): thyrotropin receptor [K04249]
  PTGDR (112856364): prostaglandin D2 receptor [K04332]
  PTGER2 (112856234): prostaglandin E2 receptor EP2 subtype [K04259]
  PTGER3 (112868296): prostaglandin E2 receptor EP3 subtype isoform X1 [K04260]
  PTGER4 (112861738): prostaglandin E2 receptor EP4 subtype [K04261]
  PTGFR (112848676): prostaglandin F2-alpha receptor isoform X1 [K04262]
  112857717: adenosine receptor A1 [K04265]
  ADORA2A (112870511): adenosine receptor A2a isoform X1 [K04266]
  ADORA2B (112857131): adenosine receptor A2b [K04267]
  ADORA3 (112869637): adenosine receptor A3 [K04268]
  112849976: LOW QUALITY PROTEIN: P2Y purinoceptor 3-like [K04269]
  P2RY1 (112850273): P2Y purinoceptor 1 [K04270]
  P2RY4 (112871142): P2Y purinoceptor 4 [K04271]
  P2RY6 (112865551): P2Y purinoceptor 6 [K04272]
  LPAR6 (112861126): lysophosphatidic acid receptor 6 [K04273]
  112870789: LOW QUALITY PROTEIN: putative P2Y purinoceptor 10 [K04274]
  112870954: putative P2Y purinoceptor 10 isoform X1 [K04274]
  P2RY14 (112849537): P2Y purinoceptor 14 [K04299]
  P2RY8 (112871688): P2Y purinoceptor 8 [K08386]
  P2RY11 (112852256): LOW QUALITY PROTEIN: P2Y purinoceptor 11 [K08387]
  P2RY13 (112849535): P2Y purinoceptor 13 isoform X1 [K08388]
  CNR1 (112862300): cannabinoid receptor 1 [K04277]
  CNR2 (112848878): cannabinoid receptor 2 [K04278]
  PTAFR (112872233): platelet-activating factor receptor [K04279]
  GNRH2P (112869573): LOW QUALITY PROTEIN: progonadoliberin-2 [K05252]
  GNRHR (112858519): gonadotropin-releasing hormone receptor isoform X1 [K04280]
  TRH (112859326): thyrotropin releasing hormone [K05253]
  112869464: thyrotropin-releasing hormone receptor-like [K04282]
  TRHR (112859590): thyrotropin-releasing hormone receptor [K04282]
  MTNR1A (112869922): melatonin receptor type 1A [K04285]
  MTNR1B (112865776): LOW QUALITY PROTEIN: melatonin receptor type 1B [K04286]
  GPR50 (112871228): melatonin-related receptor [K04287]
  LPAR1 (112867216): lysophosphatidic acid receptor 1 isoform X1 [K04289]
  LPAR2 (112852987): lysophosphatidic acid receptor 2 [K04291]
  LPAR3 (112848627): lysophosphatidic acid receptor 3 [K04294]
  LPAR4 (112871167): lysophosphatidic acid receptor 4 [K04275]
  S1PR1 (112848971): sphingosine 1-phosphate receptor 1 [K04288]
  S1PR2 (112852699): sphingosine 1-phosphate receptor 2 [K04292]
  S1PR3 (112868707): sphingosine 1-phosphate receptor 3 [K04290]
  S1PR5 (112853022): sphingosine 1-phosphate receptor 5 [K04295]
  LTB4R (112854977): leukotriene B4 receptor 1 [K04296]
  LTB4R2 (112856366): leukotriene B4 receptor 2 [K04297]
  MAS1 (112862573): proto-oncogene Mas [K04303]
  112868674: prorelaxin [K21998]
  RLN3 (112852728): relaxin-3 [K22000]
  INSL3 (112852949): insulin-like 3 [K21999]
  INSL5 (112863965): LOW QUALITY PROTEIN: insulin-like peptide INSL5 [K22001]
  RXFP1 (112858026): relaxin receptor 1 isoform X1 [K04306]
  RXFP2 (112860848): relaxin receptor 2 [K04307]
  RXFP3 (112861393): LOW QUALITY PROTEIN: relaxin-3 receptor 1 [K08397]
  CYSLTR1 (112870601): cysteinyl leukotriene receptor 1 [K04322]
  CYSLTR2 (112861251): cysteinyl leukotriene receptor 2 [K04323]
  CALCB (112865107): calcitonin gene-related peptide 2 isoform X1 [K12332]
  112865530: calcitonin-like isoform X1 [K12332]
  ADM (112865649): ADM [K12333]
  IAPP (112867716): islet amyloid polypeptide [K08039]
  CALCR (112866878): calcitonin receptor [K04576]
  CALCRL (112871935): calcitonin gene-related peptide type 1 receptor [K04577]
  UCN (112864199): urocortin [K23142]
  UCN2 (112853056): urocortin-2 [K05257]
  UCN3 (112867768): urocortin-3 [K05257]
  CRHR2 (112866375): corticotropin-releasing factor receptor 2 [K04579]
  GIPR (112850731): gastric inhibitory polypeptide receptor [K04580]
  GCG (112848419): glucagon [K05259]
  GLP1R (112862820): glucagon-like peptide 1 receptor [K04581]
  GLP2R (112857026): glucagon-like peptide 2 receptor [K04582]
  GHRH (112869512): somatoliberin [K05260]
  GHRHR (112866376): growth hormone-releasing hormone receptor [K04584]
  PTH (112866019): parathyroid hormone isoform X1 [K05261]
  PTH1R (112852662): LOW QUALITY PROTEIN: parathyroid hormone/parathyroid hormone-related peptide receptor [K04585]
  PTH2R (112848406): parathyroid hormone 2 receptor [K04586]
  ADCYAP1 (112868404): pituitary adenylate cyclase-activating polypeptide [K05262]
  ADCYAP1R1 (112867040): pituitary adenylate cyclase-activating polypeptide type I receptor isoform X1 [K04587]
  SCTR (112865673): secretin receptor [K04588]
  VIP (112862554): VIP peptides [K05264]
  VIPR1 (112849407): LOW QUALITY PROTEIN: vasoactive intestinal polypeptide receptor 1 [K04589]
  VIPR2 (112866532): vasoactive intestinal polypeptide receptor 2 [K04590]
  GRM1 (112862043): metabotropic glutamate receptor 1 isoform X1 [K04603]
  GRM2 (112852733): metabotropic glutamate receptor 2 [K04605]
  GRM3 (112866774): metabotropic glutamate receptor 3 [K04606]
  GRM4 (112862848): metabotropic glutamate receptor 4 [K04607]
  GRM5 (112865771): metabotropic glutamate receptor 5 [K04604]
  GRM6 (112860990): metabotropic glutamate receptor 6 [K04608]
  GRM7 (112858428): metabotropic glutamate receptor 7 [K04609]
  GRM8 (112866814): metabotropic glutamate receptor 8 [K04610]
  GABBR2 (112852537): gamma-aminobutyric acid type B receptor subunit 2 [K04615]
  GABBR1 (112853616): LOW QUALITY PROTEIN: gamma-aminobutyric acid type B receptor subunit 1 [K04615]
  GPR156 (112850279): probable G-protein coupled receptor 156 isoform X1 [K04617]
  PAQR9 (112850308): membrane progestin receptor epsilon [K26170]
  GRIN2A (112853155): glutamate receptor ionotropic, NMDA 2A [K05209]
  GRIN2B (112867262): glutamate receptor ionotropic, NMDA 2B [K05210]
  GRIN3A (112861457): glutamate receptor ionotropic, NMDA 3A [K05213]
  GABRA5 (112855891): gamma-aminobutyric acid receptor subunit alpha-5 [K05175]
  GABRA2 (112858021): gamma-aminobutyric acid receptor subunit alpha-2 isoform X1 [K05175]
  GABRA4 (112858034): gamma-aminobutyric acid receptor subunit alpha-4 isoform X1 [K05175]
  GABRA3 (112871326): gamma-aminobutyric acid receptor subunit alpha-3 [K05175]
  GABRA1 (112860278): gamma-aminobutyric acid receptor subunit alpha-1 [K05175]
  GABRA6 (112860281): gamma-aminobutyric acid receptor subunit alpha-6 [K05175]
  GABRB2 (112861469): gamma-aminobutyric acid receptor subunit beta-2 isoform X1 [K05181]
  GABRB3 (112855888): gamma-aminobutyric acid receptor subunit beta-3 isoform X1 [K05181]
  GABRB1 (112858237): gamma-aminobutyric acid receptor subunit beta-1 isoform X1 [K05181]
  GABRD (112848543): gamma-aminobutyric acid receptor subunit delta [K05184]
  GABRE (112871204): gamma-aminobutyric acid receptor subunit epsilon [K05185]
  GABRG3 (112855309): gamma-aminobutyric acid receptor subunit gamma-3 isoform X1 [K05186]
  GABRG1 (112858174): gamma-aminobutyric acid receptor subunit gamma-1 [K05186]
  GABRG2 (112860212): gamma-aminobutyric acid receptor subunit gamma-2 isoform X1 [K05186]
  GABRP (112861281): gamma-aminobutyric acid receptor subunit pi isoform X1 [K05189]
  GABRR2 (112862054): gamma-aminobutyric acid receptor subunit rho-2 [K05190]
  GABRR1 (112862086): gamma-aminobutyric acid receptor subunit rho-1 isoform X1 [K05190]
  GABRR3 (112850113): gamma-aminobutyric acid receptor subunit rho-3 [K05190]
  GABRQ (112871113): gamma-aminobutyric acid receptor subunit theta [K05192]
  SLURP1 (112859702): secreted Ly-6/uPAR-related protein 1 [K23681]
  LYPD6 (112848600): ly6/PLAUR domain-containing protein 6 [K25367]
  LYPD6B (112848442): ly6/PLAUR domain-containing protein 6B [K25368]
  LYNX1 (112859701): ly-6/neurotoxin-like protein 1 [K25369]
  PATE2 (112865798): prostate and testis expressed protein 2 [K25370]
  PATE1 (112865799): prostate and testis expressed protein 1 [K25370]
  PATE3 (112866128): prostate and testis expressed protein 3 [K25370]
  CHRNA1 (112871856): LOW QUALITY PROTEIN: acetylcholine receptor subunit alpha [K04803]
  CHRNA2 (112858914): neuronal acetylcholine receptor subunit alpha-2 [K04804]
  CHRNA3 (112855273): neuronal acetylcholine receptor subunit alpha-3 [K04805]
  CHRNA5 (112855274): neuronal acetylcholine receptor subunit alpha-5 [K04807]
  CHRNA6 (112858101): neuronal acetylcholine receptor subunit alpha-6 isoform X1 [K04808]
  CHRNA7 (112856150): LOW QUALITY PROTEIN: neuronal acetylcholine receptor subunit alpha-7 [K04809]
  CHRNA9 (112858535): neuronal acetylcholine receptor subunit alpha-9 [K04810]
  CHRNA10 (112865734): neuronal acetylcholine receptor subunit alpha-10 [K04811]
  CHRNB1 (112856991): acetylcholine receptor subunit beta [K04812]
  CHRNB3 (112858127): neuronal acetylcholine receptor subunit beta-3 [K04814]
  CHRNB4 (112855101): neuronal acetylcholine receptor subunit beta-4 [K04815]
  CHRND (112867436): acetylcholine receptor subunit delta [K04816]
  CHRNE (112856970): LOW QUALITY PROTEIN: acetylcholine receptor subunit epsilon [K04817]
  CHRNG (112871763): acetylcholine receptor subunit gamma [K04818]
  P2RX1 (112853655): P2X purinoceptor 1 isoform X1 [K05215]
  P2RX3 (112865111): P2X purinoceptor 3 [K05217]
  P2RX4 (112870126): P2X purinoceptor 4 [K05218]
  P2RX5 (112852702): P2X purinoceptor 5 [K05219]
  P2RX7 (112870235): P2X purinoceptor 7 [K05220]
  P2RX6 (112870214): P2X purinoceptor 6 [K05221]
  GRIA1 (112861192): glutamate receptor 1 isoform X1 [K05197]
  GRIA2 (112858348): glutamate receptor 2 isoform X1 [K05198]
  GRIA3 (112871052): glutamate receptor 3 isoform X1 [K05199]
  GRIA4 (112865949): glutamate receptor 4 [K05200]
  GRIK1 (112849782): glutamate receptor ionotropic, kainate 1 [K05201]
  GRIK2 (112862066): glutamate receptor ionotropic, kainate 2 isoform X1 [K05202]
  GRIK3 (112863118): glutamate receptor ionotropic, kainate 3 [K05203]
  GRIK4 (112866075): glutamate receptor ionotropic, kainate 4 [K05204]
  GRIK5 (112851333): glutamate receptor ionotropic, kainate 5 [K05205]
  GRID1 (112854368): glutamate receptor ionotropic, delta-1 [K05206]
  GRID2 (112858776): glutamate receptor ionotropic, delta-2 [K05207]
  GLRA1 (112860357): glycine receptor subunit alpha-1 isoform X1 [K05193]
  GLRA2 (112871626): glycine receptor subunit alpha-2 isoform X1 [K05194]
  GLRA3 (112858123): glycine receptor subunit alpha-3 isoform X1 [K05195]
  GLRB (112858136): glycine receptor subunit beta [K05196]
  TRPV1 (112853818): transient receptor potential cation channel subfamily V member 1 [K05222]
  TSPO2 (112862306): translocator protein 2 isoform X1 [K05770]
  TSPO (112863496): translocator protein [K05770]
  NR3C1 (112861095): glucocorticoid receptor isoform X1 [K05771]
  GH1 (112864677): somatotropin [K05438]
  GHR (112860917): growth hormone receptor [K05080]
  THRA (112854084): thyroid hormone receptor alpha [K05547]
  THRB (112849532): thyroid hormone receptor beta [K08362]
  LEP (112866782): leptin [K05424]
  LEPR (112871740): leptin receptor [K05062]
  PRL (112853568): prolactin [K05439]
  PRLR (112861054): prolactin receptor [K05081]
  PGRMC1 (112871002): membrane-associated progesterone receptor component 1 isoform X1 [K17278]
  PGRMC2 (112858454): membrane-associated progesterone receptor component 2 [K17278]
  TMEM97 (112854182): sigma intracellular receptor 2 [K26171]

Compounds on the reference map, across all species
ATP; ADP; UDP; L-Glutamate; Glycine; L-Aspartate; UTP; beta-Alanine; Adenosine; Taurine; 4-Aminobutanoate; Histamine; Tryptamine; Progesterone; Tyramine; L-Cysteate; L-Noradrenaline; Prostaglandin E2; Prostaglandin F2alpha; 1-Acyl-sn-glycerol 3-phosphate; Prostaglandin D2; Cortisol; Serotonin; L-Adrenaline; Sphinganine 1-phosphate; Prostaglandin I2; Morphine; Melatonin; Thyroxine; Acetylcholine; Leukotriene B4; Leukotriene C4; Thromboxane A2; Triiodothyronine; Dopamine; Octopamine; 2-Acetyl-1-alkyl-sn-glycero-3-phosphocholine; Porphyrin; Leukotriene D4; Leukotriene E4; Sphingosine 1-phosphate; Lipoxin A4; Calcitonin; Anandamide; N-Acetylaspartylglutamate; N-Arachidonyldopamine; N-Oleoyldopamine; 2-Arachidonoylglycerol; Endomorphin-1; Endomorphin-2; Bombesin; L-Homocysteic acid; Palmitoylethanolamide
